# Arginine and proline metabolism - Thermococcus aggregans
KEGG pathway tagg00330
Organism: Thermococcus aggregans (Prokaryotes > Archaea > Methanobacteriota > Thermococcus)
Genes are placed on KEGG's reference pathway by orthology. The organism may not use every step.
Only part of this genome's gene assignments is listed here.
Class: Metabolism > Amino acid metabolism

Polyamine biosynthesis, arginine => agmatine => putrescine => spermidine (module M00133, partly present)
1. L-Arginine => Agmatine. Reaction R00566.
2. Agmatine => Putrescine. Agmatine + H2O <=> Putrescine + Urea (R01157, EC 3.5.3.11). Catalysed by agmatinase: speB (NF865_01560).
3. New starting compound: S-Adenosyl-L-methionine => S-Adenosylmethioninamine. S-Adenosyl-L-methionine + H+ <=> S-Adenosylmethioninamine + CO2 (R00178, EC 4.1.1.50). Catalysed by S-adenosylmethionine decarboxylase: speD (NF865_03335), speD (NF865_08900).
4. S-Adenosylmethioninamine + Putrescine => Spermidine. S-Adenosylmethioninamine + Putrescine <=> 5'-Methylthioadenosine + Spermidine (R01920, EC 2.5.1.16). Catalysed by spermidine synthase: speE (NF865_08905).
